Organism: Luteipulveratus mongoliensis. Proteins placed by automatic annotation (unreviewed entries).

Sub-pathway: L-cysteine from L-homocysteine and L-serine
Step 1 of 2: cystathionine beta-synthase (EC 4.2.1.22). Genes: VV02_09000 (A0A0K1JH95)
  L-homocysteine + L-serine = L,L-cystathionine + H2O [RHEA:10112]

Sub-pathway: L-cysteine from L-serine
Step 1 of 2: serine O-acetyltransferase (EC 2.3.1.30). Genes: VV02_24755 (A0A0K1JNL5)
  L-serine + acetyl-CoA = O-acetyl-L-serine + CoA [RHEA:24560]

Pathway: L-cysteine biosynthesis (amino-acid biosynthesis) in Luteipulveratus mongoliensis.
